Pathway: Two-component system - Pelosinus sp. UFO1
KEGG pathway puf02020
Organism: Pelosinus sp. UFO1 (Prokaryotes > Bacteria > other Bacillota > Pelosinus)
Projected from a reference pathway through KEGG orthologs, so not all of it need apply to this organism.
Class: Environmental Information Processing > Signal transduction

Two-component signal transduction systems enable bacteria to sense, respond, and adapt to changes in their environment or in their intracellular state. Each two-component system consists of a sensor protein-histidine kinase (HK) and a response regulator (RR). In the prototypical two-component pathway, the sensor HK phosphorylates its own conserved His residue in response to a signal(s) in the environment. Subsequently, the phosphoryl group of HK is transferred onto a specific Asp residue on the RR. The activated RR can then effect changes in cellular physiology, often by regulating gene expression. Two-component pathways thus often enable cells to sense and respond to stimuli by inducing changes in transcription.

[Interactions and regulation (reference wiring, genes placed by orthology)]
* Orthophosphate is linked to UFO1_0964 [phoR] (relation type not given).
* UFO1_0964 [phoR] activates UFO1_0473 [phoB1]/UFO1_3768 [phoB1] by phosphorylation.
* UFO1_0473 [phoB1]/UFO1_3768 [phoB1] induces expression of UFO1_1405 [ALP].
* Potassium cation activates UFO1_0782 [kdpD].
* UFO1_0782 [kdpD] activates UFO1_0783 [kdpE] by phosphorylation.
* UFO1_0783 [kdpE] induces expression of UFO1_0779 [kdpA], UFO1_0780 [kdpB] and UFO1_0781 [kdpC].

[Genes]
* UFO1_0964: multi-sensor signal transduction histidine kinase [K07636; EC 2.7.13.3]
* UFO1_0473: two component transcriptional regulator, winged helix family [K07658]
* UFO1_3768: two component transcriptional regulator, winged helix family [K07658]
* UFO1_1405: Alkaline phosphatase [K01077; EC 3.1.3.1]
* UFO1_0966: phosphate binding protein [K02040]
* UFO1_2725: PBP domain containing protein [K02040]
* UFO1_0075: PDZ/DHR/GLGF domain protein [K04771; EC 3.4.21.107]
* UFO1_3765: outer membrane efflux protein [K07796]
* UFO1_3764: efflux transporter, RND family, MFP subunit [K07798]
* UFO1_3763: heavy metal efflux pump, CzcA family [K07787]
* UFO1_3897: flagellin domain protein [K02406]
* UFO1_4112: flagellin domain protein [K02406]
* UFO1_2551: RNA polymerase, sigma 28 subunit, FliA/WhiG [K02405]
* UFO1_1252: MotA/TolQ/ExbB proton channel [K02556]
* UFO1_0782: osmosensitive K+ channel signal transduction histidine kinase [K07646; EC 2.7.13.3]
* UFO1_0783: two component transcriptional regulator, winged helix family [K07667]
* UFO1_0779: Potassium-transporting ATPase [K01546]
* UFO1_0780: Potassium-transporting ATPase [K01547; EC 7.2.2.6]
* UFO1_0781: Potassium-transporting ATPase [K01548]

[Compounds on the reference map, across all species]
Oxygen; Orthophosphate; L-Glutamate; D-Glucose; Manganese; Oxaloacetate; Zinc cation; Succinate; L-Aspartate; L-Glutamine; Copper; Nitrite; D-Glucose 6-phosphate; Fumarate; (S)-Malate; Citrate; Acetoacetate; CO; Potassium cation; Nitrate; Hydrogen; Nickel; Magnesium cation; Ubiquinone; Nitric oxide; L-Noradrenaline; Nitrogen; L-Adrenaline; Menaquinone; L-Fucose; Trimethylamine N-oxide; Bacitracin; Tetrathionate; (3R)-3-Hydroxydodecanoyl-[acyl-carrier protein]; 2-Demethylmenaquinone; Fe-enterobactin; Vancomycin; Lead; Polymyxin B; N-(3-(S)-Hydroxybutyryl)homoserine lactone; 3-Hydroxy-palmitic acid methyl ester; Ramoplanin A2; Colistin sulfate; Fe3+; AI-2; 3',5'-Cyclic diGMP; CAI-1; 12-Methyltetradecanoic acid; cis-11-Methyl-2-dodecenoic acid; AIP-1; CSP; AIP-2; AIP-3; AIP-4; AgrD1 peptide

[Related pathways]
* Oxidative phosphorylation; Peptidoglycan biosynthesis; Nitrogen metabolism; Bacterial chemotaxis; Flagellar assembly; Bacterial secretion system
